Pathway: SNARE interactions in vesicular transport - Phaseolus vulgaris (common bean)
KEGG pathway pvu04130
Organism: Phaseolus vulgaris (common bean) (Eukaryotes > Plants > Eudicots > Pea family)
Derived from the reference map by orthology, which does not show that the pathway is active here.
Class: Genetic Information Processing > Folding, sorting and degradation

Interactions and regulation (reference wiring, genes placed by orthology):
137837582 [YKT6] activates the complex of 137810909 [VTI1] group (137810909 [VTI1], 137821509 [VTI1], 137824346 [VTI1], 137836928 [VTI1]) + 137826389 [SYP5]/137831273 [SYP5].
137821914 [SFT1]/137823926 [SFT1] activates the complex of 137837582 [YKT6] + GOS12/GOS11 + SYP31/137820668 [STX5]/137821822 [STX5].
BS14A/ATBET12/137830011 [BET1] activates the complex of SEC22/137827718 [SEC22] + 137831078 [GOSR2] + SYP31/137820668 [STX5]/137821822 [STX5].
SEC22/137827718 [SEC22] activates the complex of ATSEC20 + SYP81.

Genes:
COAD (137810244): syntaxin-112 isoform X1 [K08486]
137811981: syntaxin-125-like [K08486]
137814640: syntaxin-121-like [K08486]
137816221: syntaxin-121-like [K08486]
137830737: syntaxin-121-like [K08486]
137830738: syntaxin-121-like [K08486]
137833184: syntaxin-125-like [K08486]
137835540: syntaxin-132-like [K08486]
SYP111 (137837328): syntaxin-related protein KNOLLE [K08486]
137837400: syntaxin-132-like [K08486]
137814778: syntaxin-43-like isoform X1 [K08489]
137830063: syntaxin-43-like isoform X1 [K08489]
137820668: syntaxin-32-like [K08490]
137821822: syntaxin-32-like [K08490]
SYP31 (137827135): syntaxin-31 [K08490]
SYP81 (137838020): syntaxin-81 [K08492]
137810909: vesicle transport v-SNARE 12-like [K08493]
137821509: vesicle transport v-SNARE 11-like isoform X1 [K08493]
137824346: vesicle transport v-SNARE 11-like isoform X1 [K08493]
137836928: vesicle transport v-SNARE 11-like [K08493]
GOS12 (137818643): Golgi SNAP receptor complex member 1-2 [K08495]
GOS11 (137818692): Golgi SNAP receptor complex member 1-1 [K08495]
137831078: membrin-11-like [K08496]
ATSEC20 (137832083): uncharacterized protein [K08497]
137824131: syntaxin-61-like isoform X1 [K08500]
137831232: syntaxin-61-like [K08500]
137826389: syntaxin-51-like [K08503]
137831273: syntaxin-51-like [K08503]
BS14A (137814282): bet1-like SNARE 1-1 isoform X1 [K08504]
ATBET12 (137827487): bet1-like SNARE 1-2 [K08504]
137830011: bet1-like SNARE 1-1 isoform X1 [K08504]
137821914: bet1-like protein At4g14600 [K08505]
137823926: bet1-like protein At4g14600 isoform X1 [K08505]
137830272: syntaxin-71-like [K08506]
137835749: syntaxin-71-like [K08506]
VAMP724 (137806891): vesicle-associated membrane protein 724 [K08515]
137807573: vesicle-associated membrane protein 711-like [K08515]
137810854: vesicle-associated membrane protein 722-like [K08515]
137822512: vesicle-associated membrane protein 724-like [K08515]
137823801: vesicle-associated membrane protein 722-like [K08515]
137825562: vesicle-associated membrane protein 711 [K08515]
137827252: vesicle-associated membrane protein 722 [K08515]
VAMP727 (137827761): vesicle-associated membrane protein 727 isoform X1 [K08515]
137828335: putative vesicle-associated membrane protein 726 [K08515]
VAMP714 (137839192): vesicle-associated membrane protein 714 [K08515]
137837582: VAMP-like protein YKT61 [K08516]
SEC22 (137818491): 25.3 kDa vesicle transport protein SEC22-1 [K08517]
137827718: 25.3 kDa vesicle transport protein SEC22-1 isoform X1 [K08517]
